# RNA processing > organelle machinery > post-transcriptional gene expression regulation > plastidial transcript stability factor (HCF107)

Organism: Allium sativum
Source: MapMan bin assignment (PLAZA 5.0)

Genes assigned to this bin (2):
- Asa2G00082
- Asa2G03271

Identifier: 16.11.5.5
Parent bin: RNA processing > organelle machinery > post-transcriptional gene expression regulation
